Organism: Salmo trutta. Proteins placed by automatic annotation (unreviewed entries).

Member: aldose 1-epimerase (EC 5.1.3.3). Genes: GALM (A0A673WPI5)
  alpha-D-glucose = beta-D-glucose [RHEA:10264]
  alpha-D-galactose = beta-D-galactose [RHEA:28675]
Member: hexokinase (EC 2.7.1.1); glucokinase (EC 2.7.1.2). Genes: LOC115148818 (A0A673XC18), LOC115208714 (A0A673XRF0), GCK (A0A674AZ14), HK1 (A0A674ENA8), LOC115177799 (A0A674F4A8)
  D-glucose + ATP = D-glucose 6-phosphate + ADP + H(+) [RHEA:17825]
  a D-hexose + ATP = a D-hexose 6-phosphate + ADP + H(+) [RHEA:22740]
Member: hexokinase (EC 2.7.1.1); glucokinase (EC 2.7.1.2). Genes: LOC115208714 (A0A673XWR0), hk2 (A0A674ALL4), GCK (A0A674AZA4), HK1 (A0A674EQ08), LOC115200353 (A0A674F3Q6), LOC115177799 (A0A674F4E9)
  D-glucose + ATP = D-glucose 6-phosphate + ADP + H(+) [RHEA:17825]
  a D-hexose + ATP = a D-hexose 6-phosphate + ADP + H(+) [RHEA:22740]
  D-fructose + ATP = D-fructose 6-phosphate + ADP + H(+) [RHEA:16125]
Member: hexokinase (EC 2.7.1.1); glucokinase (EC 2.7.1.2). Genes: GCK (A0A674AYN0)
  D-glucose + ATP = D-glucose 6-phosphate + ADP + H(+) [RHEA:17825]
  a D-hexose + ATP = a D-hexose 6-phosphate + ADP + H(+) [RHEA:22740]
  D-fructose + ATP = D-fructose 6-phosphate + ADP + H(+) [RHEA:16125]
  D-mannose + ATP = D-mannose 6-phosphate + ADP + H(+) [RHEA:11028]

Pathway: hexose metabolism (carbohydrate metabolism) in Salmo trutta.
